Organism: Rattus norvegicus (translated from human by orthology)

Regulation collected from pathway and interaction resources:
- Plxnb2 acts on [this gene product] [CellPhoneDB, Ramilowski2015; PMID 28467912]
- Binding partners, no direction known: A0A0G2K8J9 [HuRI, IntAct; PMID 25416956, 32296183]; A0A8I5ZTU1 [HuRI, IntAct; PMID 25416956, 32296183]; Dlg4 [HINT, HPRD, Lit-BM-17; PMID 11134026, 15978582]; Krt31 [HuRI, IntAct; PMID 25416956, 32296183]; Krt33a [HuRI, IntAct; PMID 25416956, 32296183]; Pnma1 [HuRI, IntAct; PMID 25416956, 32296183]

Target: Sema4c
Identifier: A0A096MJS2